Organism: Oxyruncus cristatus. Proteins placed by automatic annotation (unreviewed entries).

Member: aminocarboxymuconate-semialdehyde decarboxylase (EC 4.1.1.45). Genes: Acmsd (OXYCRI_R06668, A0A7L0Z6V3)
  (2Z,4Z)-2-amino-3-carboxymuconate 6-semialdehyde + H(+) = 2-aminomuconate 6-semialdehyde + CO2 [RHEA:16557]

Pathway: quinolate metabolism (secondary metabolite metabolism) in Oxyruncus cristatus.
